One subsystem of ecModel_batch_curated (Yeast-Species-GEMs, ec_Zygosaccharomyces_rouxii_GEM), a genome-scale metabolic model of Zygosaccharomyces rouxii: 32 reactions and 18 genes.

reaction | equation | compartment | EC | gene rule | PMID
2-aceto-2-hydroxybutanoate synthase | 2-oxobutanoate + H+ + pyruvate => (S)-2-acetyl-2-hydroxybutanoate + carbon dioxide | mitochondrion | 2.2.1.6 | (C5E4D3_ZYGRC and C5E1C9_ZYGRC) or C5E1C9_ZYGRC | -
ketol-acid reductoisomerase (2-aceto-2-hydroxybutanoate) (No1) | (S)-2-acetyl-2-hydroxybutanoate [mitochondrion] + H+ [mitochondrion] + NADPH [mitochondrion] + 0.00039683 prot_C5DRF8 [cytoplasm] => (2R,3R)-2,3-dihydroxy-3-methylpentanoate [mitochondrion] + NADP(+) [mitochondrion] | several | - | C5DRF8_ZYGRC | -
dihydroxy-acid dehydratase (2,3-dihydroxy-3-methylpentanoate) | (2R,3R)-2,3-dihydroxy-3-methylpentanoate => (S)-3-methyl-2-oxopentanoate + H2O | mitochondrion | 4.2.1.9 | C5E0C7_ZYGRC or C5E0C7_ZYGRC | -
isoleucine transaminase (reversible) (No1) | (S)-3-methyl-2-oxopentanoate [mitochondrion] + L-glutamate [mitochondrion] + 2.584e-07 prot_C5E1Q1 [cytoplasm] => 2-oxoglutarate [mitochondrion] + L-isoleucine [mitochondrion] | several | - | C5E1Q1_ZYGRC | -
isoleucine transaminase (No1) | 2-oxoglutarate [mitochondrion] + L-isoleucine [mitochondrion] + 2.584e-07 prot_C5E1Q1 [cytoplasm] => (S)-3-methyl-2-oxopentanoate [mitochondrion] + L-glutamate [mitochondrion] | several | - | C5E1Q1_ZYGRC | -
leucine transaminase (reversible) (No1) | 4-methyl-2-oxopentanoate [mitochondrion] + L-glutamate [mitochondrion] + 2.584e-07 prot_C5E1Q1 [cytoplasm] => 2-oxoglutarate [mitochondrion] + L-leucine [mitochondrion] | several | - | C5E1Q1_ZYGRC | -
leucine transaminase (No1) | 2-oxoglutarate [mitochondrion] + L-leucine [mitochondrion] + 3.0933e-07 prot_C5E1Q1 [cytoplasm] => 4-methyl-2-oxopentanoate [mitochondrion] + L-glutamate [mitochondrion] | several | - | C5E1Q1_ZYGRC | -
valine transaminase, mitochondiral (reversible) (No1) | 3-methyl-2-oxobutanoate [mitochondrion] + L-glutamate [mitochondrion] + 2.584e-07 prot_C5E1Q1 [cytoplasm] => 2-oxoglutarate [mitochondrion] + L-valine [mitochondrion] | several | - | C5E1Q1_ZYGRC | -
valine transaminase, mitochondiral (No1) | 2-oxoglutarate [mitochondrion] + L-valine [mitochondrion] + 2.2474e-07 prot_C5E1Q1 [cytoplasm] => 3-methyl-2-oxobutanoate [mitochondrion] + L-glutamate [mitochondrion] | several | - | C5E1Q1_ZYGRC | -
2-dehydropantoate 2-reductase | 2-dehydropantoate + H+ + NADPH => (R)-pantoate + NADP(+) | cytoplasm | 1.1.1.169 | C5DU61_ZYGRC | -
pantothenate synthase (arm) | (R)-pantoate + ATP + beta-alanine => pmet_r_0843 | cytoplasm | - | C5DNV5_ZYGRC or C5DWI8_ZYGRC or C5DVS6_ZYGRC or C5E400_ZYGRC | -
pantothenate synthase (No1) | pmet_r_0843 + 4.1459e-08 prot_C5DNV5 => (R)-pantothenate + AMP + diphosphate + H+ | cytoplasm | - | C5DNV5_ZYGRC | -
pantothenate kinase | (R)-pantothenate + ATP => (R)-4'-phosphopantothenic acid + ADP + H+ | cytoplasm | 2.7.1.33 | C5DZ49_ZYGRC | -
phosphopantothenate-cysteine ligase | (R)-4'-phosphopantothenic acid + CTP + L-cysteine => CMP + diphosphate + H+ + N-[(R)-4-phosphonopantothenoyl]-L-cysteine | cytoplasm | 6.3.2.5 | C5DPD0_ZYGRC | -
phosphopantothenoylcysteine decarboxylase | H+ + N-[(R)-4-phosphonopantothenoyl]-L-cysteine => carbon dioxide + pantetheine 4'-phosphate | cytoplasm | 4.1.1.36 | (C5E3W5_ZYGRC and C5DSD0_ZYGRC) or C5E3W5_ZYGRC | -
pantetheine-phosphate adenylyltransferase | ATP + H+ + pantetheine 4'-phosphate => 3'-dephospho-CoA + diphosphate | cytoplasm | 2.7.7.3 | C5DVI7_ZYGRC | -
pantothenate synthase (No2) | pmet_r_0843 + 4.6296e-05 prot_C5DWI8 => (R)-pantothenate + AMP + diphosphate + H+ | cytoplasm | - | C5DWI8_ZYGRC | -
pantothenate synthase (No3) | pmet_r_0843 + 4.1459e-08 prot_C5DVS6 => (R)-pantothenate + AMP + diphosphate + H+ | cytoplasm | - | C5DVS6_ZYGRC | -
pantothenate synthase (No4) | pmet_r_0843 + 4.1459e-08 prot_C5E400 => (R)-pantothenate + AMP + diphosphate + H+ | cytoplasm | - | C5E400_ZYGRC | -
acetolactate synthase | H+ + 2 pyruvate => 2-acetyllactic acid + carbon dioxide | mitochondrion | 2.2.1.6 | (C5E4D3_ZYGRC and C5E1C9_ZYGRC) or C5E1C9_ZYGRC | -
acetohydroxy acid isomeroreductase (No1) | 2-acetyllactic acid [mitochondrion] + H+ [mitochondrion] + NADPH [mitochondrion] + 0.00039683 prot_C5DRF8 [cytoplasm] => (R)-2,3-dihydroxy-3-methylbutanoate [mitochondrion] + NADP(+) [mitochondrion] | several | - | C5DRF8_ZYGRC | -
dihydroxy-acid dehydratase (2,3-dihydroxy-3-methylbutanoate) | (R)-2,3-dihydroxy-3-methylbutanoate => 3-methyl-2-oxobutanoate + H2O | mitochondrion | 4.2.1.9 | C5E0C7_ZYGRC or C5E0C7_ZYGRC | -
dephospho-CoA kinase | 3'-dephospho-CoA + ATP => ADP + coenzyme A + H+ | mitochondrion | 2.7.1.24 | C5DT06_ZYGRC | -
L-aminoadipate-semialdehyde dehydrogenase (NADPH) | ATP + H+ + L-2-aminoadipate + NADPH => AMP + diphosphate + L-allysine + NADP(+) | cytoplasm | 1.2.1.31, 1.2.1.95, 2.7.8.7 | C5DUG5_ZYGRC and C5DPD8_ZYGRC | -
2-oxo-4-methyl-3-carboxypentanoate decarboxylation (No1) | (2S)-2-isopropyl-3-oxosuccinate + H+ + 2.2474e-07 prot_C5E1Q1 => 4-methyl-2-oxopentanoate + carbon dioxide | cytoplasm | - | C5E1Q1_ZYGRC | -
leucine transaminase (reversible) (No1) | 4-methyl-2-oxopentanoate + L-glutamate + 2.584e-07 prot_C5E1Q1 => 2-oxoglutarate + L-leucine | cytoplasm | - | C5E1Q1_ZYGRC | -
isoleucine transaminase (No1) | 2-oxoglutarate + L-isoleucine + 2.584e-07 prot_C5E1Q1 => (S)-3-methyl-2-oxopentanoate + L-glutamate | cytoplasm | - | C5E1Q1_ZYGRC | -
isoleucine transaminase (reversible) (No1) | (S)-3-methyl-2-oxopentanoate + L-glutamate + 2.584e-07 prot_C5E1Q1 => 2-oxoglutarate + L-isoleucine | cytoplasm | - | C5E1Q1_ZYGRC | -
leucine transaminase (No1) | 2-oxoglutarate + L-leucine + 3.0933e-07 prot_C5E1Q1 => 4-methyl-2-oxopentanoate + L-glutamate | cytoplasm | - | C5E1Q1_ZYGRC | -
valine transaminase (reversible) (No1) | 3-methyl-2-oxobutanoate + L-glutamate + 2.584e-07 prot_C5E1Q1 => 2-oxoglutarate + L-valine | cytoplasm | - | C5E1Q1_ZYGRC | -
valine transaminase (No1) | 2-oxoglutarate + L-valine + 2.2474e-07 prot_C5E1Q1 => 3-methyl-2-oxobutanoate + L-glutamate | cytoplasm | - | C5E1Q1_ZYGRC | -
2-oxo-4-methyl-3-carboxypentanoate decarboxylation (No1) | (2S)-2-isopropyl-3-oxosuccinate [mitochondrion] + H+ [mitochondrion] + 2.2474e-07 prot_C5E1Q1 [cytoplasm] => 4-methyl-2-oxopentanoate [mitochondrion] + carbon dioxide [mitochondrion] | several | - | C5E1Q1_ZYGRC | -

Genes: C5E4D3_ZYGRC, C5E1C9_ZYGRC, C5DU61_ZYGRC, C5DT06_ZYGRC, C5E0C7_ZYGRC, C5DUG5_ZYGRC, C5DPD8_ZYGRC, C5DVI7_ZYGRC, C5DZ49_ZYGRC, C5DPD0_ZYGRC, C5E3W5_ZYGRC, C5DSD0_ZYGRC, C5E1Q1_ZYGRC, C5DRF8_ZYGRC, C5DNV5_ZYGRC, C5DWI8_ZYGRC, C5DVS6_ZYGRC, C5E400_ZYGRC

Subsystem: Pantothenate and CoA biosynthesis